D-ribose degradation in Lentzea waywayandensis

Class: Carbohydrate metabolism. Proteins placed by automatic annotation (unreviewed entries).

Sub-pathway: D-ribose 5-phosphate from beta-D-ribopyranose
Step 2 of 2: ribokinase (EC 2.7.1.15). Genes: rbsK (SAMN04488564_104575, A0A1I6EI32)
  D-ribose + ATP = D-ribose 5-phosphate + ADP + H(+) [RHEA:13697]
